Pathway: Caprolactam degradation - Stenella coeruleoalba (striped dolphin)
KEGG pathway scoo00930
Organism: Stenella coeruleoalba (striped dolphin)
Genes are placed on KEGG's reference pathway by orthology. The organism may not use every step.
Only part of this genome's gene assignments is listed here.
Class: Metabolism > Xenobiotics biodegradation and metabolism

Reactions
epsilon-Caprolactone => 6-Hydroxyhexanoic acid. epsilon-Caprolactone + H2O <=> 6-Hydroxyhexanoic acid (R03751, EC 3.1.1.17). Catalysed by gluconolactonase: RGN (307180480).
6-Hydroxyhexanoic acid => Adipate semialdehyde. 6-Hydroxyhexanoic acid + NADP+ <=> Adipate semialdehyde + NADPH + H+ (R05231, EC 1.1.1.2). Catalysed by alcohol dehydrogenase (NADP+): AKR1A1 (307177099).
5-Carboxy-2-pentenoyl-CoA => (3S)-3-Hydroxyadipyl-CoA. 5-Carboxy-2-pentenoyl-CoA + H2O <=> (3S)-3-Hydroxyadipyl-CoA (R06942, EC 4.2.1.17). Catalysed by enoyl-CoA hydratase: ECHS1 (307174967); enoyl-CoA hydratase / 3-hydroxyacyl-CoA dehydrogenase / 3,2-trans-enoyl-CoA isomerase: EHHADH (307186570); enoyl-CoA hydratase / long-chain 3-hydroxyacyl-CoA dehydrogenase: HADHA (307195789).
(3S)-3-Hydroxyadipyl-CoA => 3-Oxoadipyl-CoA. (3S)-3-Hydroxyadipyl-CoA + NAD+ <=> 3-Oxoadipyl-CoA + NADH + H+ (R06941, EC 1.1.1.35). Catalysed by enoyl-CoA hydratase / 3-hydroxyacyl-CoA dehydrogenase / 3,2-trans-enoyl-CoA isomerase: EHHADH.
